Pimeloyl-CoA biosynthesis in Veillonella tobetsuensis

Class: Metabolic intermediate metabolism. Proteins placed by automatic annotation (unreviewed entries).

Sub-pathway: pimeloyl-CoA from pimelate
Step 1 of 1: 6-carboxyhexanoate--CoA ligase (EC 6.2.1.14). Genes: bioW (PAGU1579_12500, A0A2S7ZNQ9)
  heptanedioate + ATP + CoA = 6-carboxyhexanoyl-CoA + AMP + diphosphate [RHEA:14781]
